Nitrogen metabolism in Aspergillus heteromorphus CBS 117.55

Class: Energy metabolism. Proteins placed by automatic annotation (unreviewed entries).

Member: glutamate synthase (NADH) (EC 1.4.1.14). Genes: BO70DRAFT_366763 (A0A317UV65)
  2 L-glutamate + NAD(+) = L-glutamine + 2-oxoglutarate + NADH + H(+) [RHEA:13753]
